A KEGG organism pathway
Organism: Rhipicephalus sanguineus (brown dog tick) (Eukaryotes > Animals > other Arthropods > Chelicerates)
Derived from the reference map by orthology, which does not show that the pathway is active here.

[Reaction sequence 1 (genes listed for only part of it)]
(1) D-Glucose 1-phosphate => UDP-glucose. UTP + D-Glucose 1-phosphate <=> Diphosphate + UDP-glucose (R00289, EC 2.7.7.9). Catalysed by UTP--glucose-1-phosphate uridylyltransferase: UGP (119374501).
(2) UDP-glucose => UDP-glucuronate. UDP-glucose + H2O + 2 NAD+ <=> UDP-glucuronate + 2 NADH + 2 H+ (R00286, EC 1.1.1.22). Catalysed by UDPglucose 6-dehydrogenase: sgl (119382956).
(3) UDP-glucuronate <=> beta-D-Glucuronoside. Reaction R01383. No gene is listed for this step.
(4) beta-D-Glucuronoside => D-Glucuronate. H2O + beta-D-Glucuronoside <=> D-Glucuronate + Alcohol (R01478, EC 3.2.1.31). Catalysed by beta-glucuronidase: 119388338.
(5) D-Glucuronate <=> L-Gulonate. Reaction R01481. No gene is listed for this step.
(6) L-Gulonate <=> L-Gulono-1,4-lactone. L-Gulono-1,4-lactone + H2O <=> L-Gulonate (R02933, EC 3.1.1.17). Catalysed by gluconolactonase: 119372504, 119372505, 119407004, 119407005, 119407020.
(7) L-Gulono-1,4-lactone => Ascorbate. L-Gulono-1,4-lactone + Oxygen <=> L-xylo-Hexulonolactone + Hydrogen peroxide (R03184, EC 1.1.3.8). Catalysed by L-gulonolactone oxidase: 119404685. Then: Ascorbate <=> L-xylo-Hexulonolactone (R00647). Non-enzymatic. Alternatively: L-Gulono-1,4-lactone + Oxygen <=> Ascorbate + Hydrogen peroxide (R10053, EC 1.1.3.8). Catalysed by L-gulonolactone oxidase: 119404685.

[Further reactions]
  myo-Inositol => D-Glucuronate. myo-Inositol + Oxygen <=> D-Glucuronate + H2O (R01184, EC 1.13.99.1). Catalysed by inositol oxygenase: 119396060.
  D-Glucuronolactone <=> D-Glucarate. D-Glucuronolactone + NAD+ + 2 H2O <=> D-Glucarate + NADH + H+ (R02957, EC 1.2.1.3). Catalysed by aldehyde dehydrogenase (NAD+): 119376462, 119388345, 119403482, 119405098; aldehyde dehydrogenase family 9 member A1: 119387793, 119397029; aldehyde dehydrogenase family 7 member A1: Aldh7A1 (119389294).
  2,5-Dioxopentanoate <=> 2-Oxoglutarate. 2,5-Dioxopentanoate + NADP+ + H2O <=> 2-Oxoglutarate + NADPH + H+ (R00264, EC 1.2.1.3). Catalysed by aldehyde dehydrogenase (NAD+): 119376462, 119388345, 119403482, 119405098.

Name of this pathway: Ascorbate and aldarate metabolism - Rhipicephalus sanguineus (brown dog tick)
KEGG pathway rsan00053
Class: Metabolism > Carbohydrate metabolism
